One subsystem of Gut microbiome atlas model msp_2000, a genome-scale metabolic model of unclassified Phascolarctobacterium (metagenomic species pangenome msp_2000): 3 reactions.
The model file names no subsystems; reactions are grouped by the subsystem or pathway that their identifiers have in BiGG, VMH, KEGG or MetaCyc, so a group may be only a fragment of its pathway.

1. UDP-D-glucuronate carboxy-lyase, EC 4.1.1.35
   H+ + UDPglucuronate ⇌ CO2 + UDP-xylose  (cytosol)

2. 1,4-alpha-D-Glucan:orthophosphate alpha-D-glucosyltransferase, EC 2.4.1.1
   Phosphate + H+ + Starch ⇌ Glucose-1-phosphate + Amylose  (cytosol)

3. ATP:alpha-D-glucose-1-phosphate adenyltransferase, EC 2.7.7.27
   ATP + Glucose-1-phosphate ⇌ PPi + ADPglucose  (cytosol)

Subsystem: Starch and sucrose metabolism